# Non-homologous end-joining - Pseudomonas thivervalensis
KEGG pathway pthv03450
Organism: Pseudomonas thivervalensis (Prokaryotes > Bacteria > other Gammaproteobacteria > Pseudomonas)
Projected from a reference pathway through KEGG orthologs, so not all of it need apply to this organism.
Only part of this genome's gene assignments is listed here.
Class: Genetic Information Processing > Replication and repair

Nonhomologous end joining (NHEJ) eliminates DNA double-strand breaks (DSBs) by direct ligation. NHEJ involves binding of the KU heterodimer to double-stranded DNA ends, recruitment of DNA-PKcs (MRX complex in yeast), processing of ends, and recruitment of the DNA ligase IV (LIG4)-XRCC4 complex, which brings about ligation. A recent study shows that bacteria accomplish NHEJ using just two proteins (Ku and DNA ligase), whereas eukaryotes require many factors. NHEJ repairs DSBs at all stages of the cell cycle, bringing about the ligation of two DNA DSBs without the need for sequence homology, and so is error-prone.

Genes:
* ligD (CE140_04095): bifunctional non-homologous end joining protein LigD [K01971; EC 6.5.1.1]
* ligD (CE140_04585): bifunctional non-homologous end joining protein LigD [K01971; EC 6.5.1.1]
* CE140_04100: Ku protein [K10979]
